MapMan bin: Nutrient uptake > nitrogen assimilation > nitrate uptake system
Species: Solanum tuberosum
Database: MapMan bin assignment (Mercator4 v7, UniTato)
Identifier: 25.1.2
Parent bin: Nutrient uptake > nitrogen assimilation
Child terms with annotated genes: 25 > 1 > 2 > 1 (10); 25 > 1 > 2 > 3 (1); 25 > 1 > 2 > 4 (3); 25 > 1 > 2 > 5 (9); Nutrient uptake > nitrogen assimilation > nitrate uptake system > signalling factor *(NRG2) (1); Nutrient uptake > nitrogen assimilation > nitrate uptake system > regulatory factor *(NRT3) (3)

25 > 1 > 2 > 1 (10):
- LOC102586089 (transcription factor TCP20)
- Soltu.DM.02G010940
- Soltu.DM.03G030410
- Soltu.DM.06G017770
- Soltu.DM.06G020020
- Soltu.DM.06G026030
- Soltu.DM.08G000520
- Soltu.DM.08G025260
- Soltu.DM.11G010110
- Sotub02g037490

25 > 1 > 2 > 3 (1):
- Soltu.DM.05G002670

25 > 1 > 2 > 4 (3):
Soltu.DM.03G027300 Soltu.DM.08G004830 Soltu.DM.08G029670

25 > 1 > 2 > 5 (9):
Soltu.DM.02G010460 Soltu.DM.05G009500 Soltu.DM.06G006480 Soltu.DM.06G030370 Soltu.DM.06G030380 Soltu.DM.10G024260 Soltu.DM.11G023220 Soltu.DM.11G023240 Soltu.DM.11G023250

Nutrient uptake > nitrogen assimilation > nitrate uptake system > signalling factor *(NRG2) (1):
Soltu.DM.01G030950

Nutrient uptake > nitrogen assimilation > nitrate uptake system > regulatory factor *(NRT3) (3):
LOC102587134 Soltu.DM.03G025660 Soltu.DM.03G025670
